Organism: Anthoceros agrestis
Source: MapMan bin assignment (PLAZA 5.0)

NdhA-specific mRNA splicing factor (1):
AagrBONN_evm.TU.Sc2ySwM_368.1444

Factor (1):
AagrBONN_evm.TU.Sc2ySwM_228.835

Cpn60 chaperonin heterodimer (2):
AagrBONN_evm.TU.Sc2ySwM_117.2749, AagrBONN_evm.TU.Sc2ySwM_228.3832

Factor (1):
AagrBONN_evm.TU.Sc2ySwM_340.388

Factor (1):
AagrBONN_evm.TU.Sc2ySwM_117.3523

Factor (1):
AagrBONN_evm.TU.Sc2ySwM_362.135

Factor (1):
AagrBONN_evm.TU.Sc2ySwM_362.2072

Factor (1):
AagrBONN_evm.TU.Sc2ySwM_117.1655

Factor (1):
AagrBONN_evm.TU.Sc2ySwM_117.833

MapMan bin: Photosynthesis > photophosphorylation > chlororespiration > NADH dehydrogenase-like (NDH) complex > assembly and maintenance
Identifier: 1.1.8.1.6
Parent bin: Photosynthesis > photophosphorylation > chlororespiration > NADH dehydrogenase-like (NDH) complex
Child terms with annotated genes: Photosynthesis > photophosphorylation > chlororespiration > NADH dehydrogenase-like (NDH) complex > assembly and maintenance > ndhA-specific mRNA splicing factor (1); Photosynthesis > photophosphorylation > chlororespiration > NADH dehydrogenase-like (NDH) complex > assembly and maintenance > assembly factor (CRR9) (1); Photosynthesis > photophosphorylation > chlororespiration > NADH dehydrogenase-like (NDH) complex > assembly and maintenance > Cpn60 chaperonin heterodimer (2); Photosynthesis > photophosphorylation > chlororespiration > NADH dehydrogenase-like (NDH) complex > assembly and maintenance > assembly factor (CRR1) (1); Photosynthesis > photophosphorylation > chlororespiration > NADH dehydrogenase-like (NDH) complex > assembly and maintenance > assembly factor (CRR3) (1); Photosynthesis > photophosphorylation > chlororespiration > NADH dehydrogenase-like (NDH) complex > assembly and maintenance > assembly factor (CRR6) (1); Photosynthesis > photophosphorylation > chlororespiration > NADH dehydrogenase-like (NDH) complex > assembly and maintenance > assembly factor (CRR7) (1); Photosynthesis > photophosphorylation > chlororespiration > NADH dehydrogenase-like (NDH) complex > assembly and maintenance > assembly factor (CRR41) (1); Photosynthesis > photophosphorylation > chlororespiration > NADH dehydrogenase-like (NDH) complex > assembly and maintenance > assembly factor (CRR42) (1)
